Pathway: Valine, leucine and isoleucine biosynthesis - Solea solea (common sole)
KEGG pathway ssoe00290
Organism: Solea solea (common sole) (Eukaryotes > Animals > Fishes > other Teleostei)
The steps and any description are KEGG's general ones. This genome's genes are matched to them by orthology.
Class: Metabolism > Amino acid metabolism

Reactions
3-Methyl-2-oxobutanoic acid => L-Valine. L-Valine + 2-Oxoglutarate <=> 3-Methyl-2-oxobutanoic acid + L-Glutamate (R01214, EC 2.6.1.42). Catalysed by branched-chain amino acid aminotransferase: bcat1 (131456228), bcat2 (131475105).
(S)-3-Methyl-2-oxopentanoic acid => L-Isoleucine. L-Isoleucine + 2-Oxoglutarate <=> (S)-3-Methyl-2-oxopentanoic acid + L-Glutamate (R02199, EC 2.6.1.42). Catalysed by branched-chain amino acid aminotransferase: bcat1, bcat2.
L-Threonine => 2-Oxobutanoate. L-Threonine <=> 2-Oxobutanoate + Ammonia (R00996, EC 4.3.1.19). Catalysed by threonine dehydratase: 131474421; L-serine/L-threonine ammonia-lyase: sdsl (131444516), 131464244.
L-Leucine <=> 4-Methyl-2-oxopentanoate. L-Leucine + 2-Oxoglutarate <=> 4-Methyl-2-oxopentanoate + L-Glutamate (R01090, EC 2.6.1.42). Catalysed by branched-chain amino acid aminotransferase: bcat1, bcat2.
